# Protein translocation > nucleus > nucleocytoplasmic transport > nuclear pore complex (NPC) > outer ring > scaffold nucleoporin (NUP96/MOS3)

Organism: Quercus lobata
Source: MapMan bin assignment (PLAZA 5.0)

Genes assigned to this bin (1):
- SAR3 (SUPPRESSOR OF AUXIN RESISTANCE 3)

Identifier: 23.5.1.1.1.4
Parent bin: Protein translocation > nucleus > nucleocytoplasmic transport > nuclear pore complex (NPC) > outer ring
